Organism: Dioscorea dumetorum
Source: MapMan bin assignment (PLAZA 5.0)

Genes assigned to this bin (2):
- DDU506G0006
- DDU845G0030

MapMan bin: Protein translocation > chloroplast > inner envelope TIC translocation system > redox regulon complex > component Tic55
Identifier: 23.1.3.5.2
Parent bin: Protein translocation > chloroplast > inner envelope TIC translocation system > redox regulon complex
